A KEGG organism pathway
Organism: Cycloclasticus sp. P1 (Prokaryotes > Bacteria > other Gammaproteobacteria > Cycloclasticus)
The steps and any description are KEGG's general ones. This genome's genes are matched to them by orthology.

[Reactions]
  UDP-alpha-D-galactose <=> UDP-glucose. UDP-glucose <=> UDP-alpha-D-galactose (R00291, EC 5.1.3.2). Catalysed by UDP-glucose 4-epimerase: Q91_1499.
  D-Tagatose 6-phosphate <=> D-Tagatose 1,6-bisphosphate. D-Tagatose 6-phosphate + ATP <=> D-Tagatose 1,6-bisphosphate + ADP (R03236, EC 2.7.1.11). Catalysed by ATP-dependent phosphofructokinase / diphosphate-dependent phosphofructokinase: Q91_2033.
  D-Glucose 1-phosphate <=> UDP-glucose. UTP + D-Glucose 1-phosphate <=> Diphosphate + UDP-glucose (R00289, EC 2.7.7.9). Catalysed by UTP--glucose-1-phosphate uridylyltransferase: galU (Q91_1973).
  D-Glucose 1-phosphate <=> alpha-D-Glucose 6-phosphate (R00959, EC 5.4.2.2). Catalysed by phosphomannomutase / phosphoglucomutase: Q91_1911.

This pathway is Galactose metabolism - Cycloclasticus sp. P1.
KEGG pathway cyq00052
Class: Metabolism > Carbohydrate metabolism
